L-proline biosynthesis in Sarcophilus harrisii

Class: Amino-acid biosynthesis. Proteins placed by automatic annotation (unreviewed entries).

Sub-pathway: L-glutamate 5-semialdehyde from L-glutamate
Step 2 of 2: glutamate-5-semialdehyde dehydrogenase (EC 1.2.1.41); glutamate 5-kinase (EC 2.7.2.11). Genes: ALDH18A1 (G3WCX8)
  L-glutamate 5-semialdehyde + phosphate + NADP(+) = L-glutamyl 5-phosphate + NADPH + H(+) [RHEA:19541]
  L-glutamate + ATP = L-glutamyl 5-phosphate + ADP [RHEA:14877]

Sub-pathway: L-glutamate 5-semialdehyde from L-ornithine
Step 1 of 1: ornithine aminotransferase (EC 2.6.1.13). Genes: OAT (G3VQ36)
  a 2-oxocarboxylate + L-ornithine = L-glutamate 5-semialdehyde + an L-alpha-amino acid [RHEA:13877]
  L-ornithine + 2-oxoglutarate = L-glutamate 5-semialdehyde + L-glutamate [RHEA:25160]

Sub-pathway: L-proline from L-glutamate 5-semialdehyde
Step 1 of 1: pyrroline-5-carboxylate reductase (EC 1.5.1.2). Genes: PYCR1 (G3W6V6), PYCR2 (G3WN62)
  L-proline + NAD(+) = (S)-1-pyrroline-5-carboxylate + NADH + 2 H(+) [RHEA:14105]
  L-proline + NADP(+) = (S)-1-pyrroline-5-carboxylate + NADPH + 2 H(+) [RHEA:14109]
Step 1 of 1: pyrroline-5-carboxylate reductase (EC 1.5.1.2). Genes: PYCR2 (A0A7N4P6P2), PYCR1 (A0A7N4UWZ3), PYCR3 (A0A7N4V1Q9)
  L-proline + NADP(+) = (S)-1-pyrroline-5-carboxylate + NADPH + 2 H(+) [RHEA:14109]
  L-proline + NAD(+) = (S)-1-pyrroline-5-carboxylate + NADH + 2 H(+) [RHEA:14105]

Not placed at a step:
Other members. Genes: PYCR2 (A0A7N4PIU4)
